A KEGG organism pathway
Organism: Orrella daihaiensis (Prokaryotes > Bacteria > Betaproteobacteria > Orrella)
The steps and any description are KEGG's general ones. This genome's genes are matched to them by orthology.
Only part of this genome's gene assignments is listed here.

Reaction sequence 1
(1) D-Glucose 1-phosphate => dTDP-glucose. dTTP + D-Glucose 1-phosphate <=> Diphosphate + dTDP-glucose (R02328, EC 2.7.7.24). Catalysed by glucose-1-phosphate thymidylyltransferase: rfbA (DHf2319_13230).
(2) dTDP-glucose => dTDP-4-oxo-6-deoxy-D-glucose. dTDP-glucose <=> dTDP-4-oxo-6-deoxy-D-glucose + H2O (R06513, EC 4.2.1.46). Catalysed by dTDP-glucose 4,6-dehydratase: rfbB (DHf2319_13225).
(3) dTDP-4-oxo-6-deoxy-D-glucose <=> dTDP-4-dehydro-beta-L-rhamnose (R06514, EC 5.1.3.13). Catalysed by dTDP-4-dehydrorhamnose 3,5-epimerase: rfbC (DHf2319_13235).
(4) dTDP-4-dehydro-beta-L-rhamnose => dTDP-L-rhamnose. dTDP-L-rhamnose + NADP+ <=> dTDP-4-dehydro-beta-L-rhamnose + NADPH + H+ (R02777, EC 1.1.1.133). Catalysed by dTDP-4-dehydrorhamnose reductase: rfbD (DHf2319_13205).

Further reactions
dTDP-glucose => dTDP-D-glucuronate. dTDP-glucose + 2 NAD+ + H2O <=> dTDP-D-glucuronate + 2 NADH + 2 H+ (R11471, EC 1.1.1.-). Catalysed by dTDP-alpha-D-glucose dehydrogenase: DHf2319_04530.

This pathway is Polyketide sugar unit biosynthesis - Orrella daihaiensis.
KEGG pathway odh00523
Class: Metabolism > Metabolism of terpenoids and polyketides

Modules complete in this genome
dTDP-L-Rha biosynthesis, Glc-1P => dTDP-L-Rha (M00793)
